Organism: Sphingomonas guangdongensis. Proteins placed by automatic annotation (unreviewed entries).

Sub-pathway: 7,8-dihydroneopterin triphosphate from GTP
Step 1 of 1: GTP cyclohydrolase I (EC 3.5.4.16). Genes: folE (SAMN06297144_1942, A0A285QYC3)
  GTP + H2O = 7,8-dihydroneopterin 3'-triphosphate + formate + H(+) [RHEA:17473]

Pathway: 7,8-dihydroneopterin triphosphate biosynthesis (cofactor biosynthesis) in Sphingomonas guangdongensis.
